Organism: Sphingomonas sanxanigenens DSM 19645 = NX02. Proteins placed by automatic annotation (unreviewed entries).

Sub-pathway: dTMP from thymine
Step 1 of 2: thymidine phosphorylase (EC 2.4.2.4); pyrimidine-nucleoside phosphorylase (EC 2.4.2.2). Genes: deoA (NX02_10930, W0A7I3)
  thymidine + phosphate = 2-deoxy-alpha-D-ribose 1-phosphate + thymine [RHEA:16037]

Pathway: dTMP biosynthesis via salvage pathway (pyrimidine metabolism) in Sphingomonas sanxanigenens DSM 19645 = NX02.
